Thymidylate biosynthesis in Cohaesibacter ES.047

Genome GCF_900215505.1 (Alphaproteobacteria); 4 of 7 orthologous groups present.

- Dcd, dCTP deaminase (COG0717; EC 3.5.4.13): CPH65_RS10600 (WP_096173440.1, 365 aa)
- Dut, dUTP pyrophosphatase (dUTPase) (COG0756; EC 3.6.1.23): CPH65_RS03045 (WP_096172073.1, 150 aa)
- ThyA, Thymidylate synthase (COG0207; EC 2.1.1.45): CPH65_RS23215 (WP_096176064.1, 264 aa)
- Tmk, Thymidylate kinase (COG0125; EC 2.7.4.9): CPH65_RS18670 (WP_096175255.1, 237 aa)
Not found in this genome: NrdD (COG1328), Dut2 (COG4508), ThyX (COG1351)
